Organism: Homo sapiens
Modification: phosphorylation
Evidence: text mining, prediction, high-throughput screens or automatic expansion of pathway diagrams; not curated as such by hand; the effect may be indirect

Proteins and sites reported downstream:
ESR1: Ser167 [REACH; PMID 24878609]

Upstream protein: CCR4
Protein name: C-C chemokine receptor type 4